One subsystem of EMBL GEMs Saccharomonospora viridis DSM 43017, a genome-scale metabolic model of Saccharomonospora viridis DSM 43017: 65 reactions and 2 genes.
The model file names no subsystems; reactions are grouped by the subsystem or pathway that their identifiers have in BiGG, VMH, KEGG or MetaCyc, so a group may be only a fragment of its pathway.

reaction | equation | compartment | EC | gene rule | PMID
3 hydroxyphenylacetic acid transport via diffusion extracellular to periplasm | 3 Hydroxyphenylacetic acid [extracellular space] <-> 3 Hydroxyphenylacetic acid [periplasm] | several | - | WP_041322444.1 | -
5-Dehydro-D-gluconate transport via diffusion (extracellular to periplasm) | 5-Dehydro-D-gluconate [extracellular space] <-> 5-Dehydro-D-gluconate [periplasm] | several | - | - | -
N-Acetyl-D-glucosamine transport via diffusion (extracellular to periplasm) | N-Acetyl-D-glucosamine [extracellular space] <-> N-Acetyl-D-glucosamine [periplasm] | several | - | - | -
Acetate transport via diffusion (extracellular to periplasm) | Acetate [extracellular space] <-> Acetate [periplasm] | several | - | WP_015787746.1 | -
Agmatine transport via diffusion (extracellular to periplasm) | Agmatine [extracellular space] <-> Agmatine [periplasm] | several | - | - | -
L-arginine transport via diffusion (extracellular to periplasm) | L-Arginine [extracellular space] <-> L-Arginine [periplasm] | several | - | - | -
L-asparagine transport via diffusion (extracellular to periplasm) | L-Asparagine [extracellular space] <-> L-Asparagine [periplasm] | several | - | - | -
Butyrate transport via diffusion (extracellular to periplasm) | Butyrate (n-C4:0) [extracellular space] <-> Butyrate (n-C4:0) [periplasm] | several | - | WP_015787746.1 | -
Calcium (Ca+2) transport via diffusion (extracellular to periplasm) | Calcium [extracellular space] <-> Calcium [periplasm] | several | 3.6.3.8 | WP_015787746.1 | -
Cadmium (Cd+2) transport via diffusion (extracellular to periplasm) | Cadmium [extracellular space] <-> Cadmium [periplasm] | several | - | WP_015787746.1 | -
L-Cysteinylglycine transport via diffusion (extracellular to periplasm) | Cys-Gly [extracellular space] <-> Cys-Gly [periplasm] | several | - | - | -
Choline transport via diffusion (extracellular to periplasm) | Choline [extracellular space] <-> Choline [periplasm] | several | - | - | -
Cellobiose transport transport via diffusion extracellular to periplasm | Cellobiose [extracellular space] <-> Cellobiose [periplasm] | several | - | WP_041322444.1 | -
Cellobiose transport via permease | Cellobiose [periplasm] -> Cellobiose [cytosol] | several | - | - | -
Chloride (Cl-1) transport via diffusion (extracellular to periplasm) | Chloride [extracellular space] <-> Chloride [periplasm] | several | - | WP_015787746.1 | -
CO2 transport via diffusion (extracellular to periplasm) | CO2 [extracellular space] <-> CO2 [periplasm] | several | - | WP_015787746.1 | -
Cobalt (Co+2) transport via diffusion (extracellular to periplasm) | Co2+ [extracellular space] <-> Co2+ [periplasm] | several | - | WP_015787746.1 | -
Copper (Cu+2) transport via diffusion (extracellular to periplasm) | Cu2+ [extracellular space] <-> Cu2+ [periplasm] | several | - | WP_015787746.1 | -
L-cysteine transport via diffusion (extracellular to periplasm) | L-Cysteine [extracellular space] <-> L-Cysteine [periplasm] | several | - | - | -
D-arabinose transport via diffusion (extracellular to periplasm) | D Arabinose [extracellular space] <-> D Arabinose [periplasm] | several | - | WP_041322444.1 | -
Decanoate transport via diffusion (extracellular to periplasm) | Decanoate (n-C10:0) [extracellular space] <-> Decanoate (n-C10:0) [periplasm] | several | - | - | -
Ethanol transport via diffusion (extracellular to periplasm) | Ethanol [extracellular space] <-> Ethanol [periplasm] | several | - | WP_015787746.1 | -
Iron (II) transport via diffusion (extracellular to periplasm) | Fe2+ [extracellular space] <-> Fe2+ [periplasm] | several | - | WP_015787746.1 | -
Iron (III) transport via diffusion (extracellular to periplasm) | Fe3+ [extracellular space] <-> Fe3+ [periplasm] | several | - | WP_015787746.1 | -
Formate transport via diffusion (extracellular to periplasm) | Formate [extracellular space] <-> Formate [periplasm] | several | - | WP_015787746.1 | -
L-galactonate transport via diffusion (extracellular to periplasm) | L-Galactonate [extracellular space] <-> L-Galactonate [periplasm] | several | - | - | -
D-galactarte transport via diffusion (extracellular to periplasm) | D-Galactarate [extracellular space] <-> D-Galactarate [periplasm] | several | - | - | -
Glucose transport via diffusion (extracellular to periplasm) | D-Glucose [extracellular space] <-> D-Glucose [periplasm] | several | - | - | -
D-glucuronat transport via diffusion (extracellular to periplasm) | D-Glucuronate [extracellular space] <-> D-Glucuronate [periplasm] | several | - | WP_015787746.1 | -
Glycine betaine transport via diffusion (extracellular to periplasm) | Glycine betaine [extracellular space] <-> Glycine betaine [periplasm] | several | - | - | -
Glycerol transport via diffusion (extracellular to periplasm) | Glycerol [extracellular space] <-> Glycerol [periplasm] | several | - | WP_015787746.1 | -
H2O transport via diffusion (extracellular to periplasm) | H2O [extracellular space] <-> H2O [periplasm] | several | - | WP_015787746.1 (can also be spontaneous) | -
Hydrogen transport via diffusion (extracellular to periplasm) | H2 [extracellular space] <-> H2 [periplasm] | several | - | WP_015787746.1 | -
Mercury (Hg+2) transport via diffusion (extracellular to periplasm) | Hg2+ [extracellular space] <-> Hg2+ [periplasm] | several | - | - | -
Proton transport via diffusion (extracellular to periplasm) | H+ [extracellular space] <-> H+ [periplasm] | several | - | WP_015787746.1 | -
Hypoxanthine transport via diffusion (extracellular to periplasm) | Hypoxanthine [extracellular space] <-> Hypoxanthine [periplasm] | several | - | WP_015787746.1 | -
L-idonate transport via diffusion (extracellular to periplasm) | L-Idonate [extracellular space] <-> L-Idonate [periplasm] | several | - | - | -
L-isoleucine transport via diffusion (extracellular to periplasm) | L-Isoleucine [extracellular space] <-> L-Isoleucine [periplasm] | several | - | WP_015787746.1 | -
Inositol transport via diffusion (extracellular to periplasm) | Myo-Inositol [extracellular space] <-> Myo-Inositol [periplasm] | several | - | - | -
Potassium transport via diffusion (extracellular to periplasm) | Potassium [extracellular space] <-> Potassium [periplasm] | several | - | WP_015787746.1 | -
L-leucine transport via diffusion (extracellular to periplasm) | L-Leucine [extracellular space] <-> L-Leucine [periplasm] | several | - | WP_015787746.1 | -
L-lysine transport via diffusion (extracellular to periplasm) | L-Lysine [extracellular space] <-> L-Lysine [periplasm] | several | - | WP_015787746.1 | -
Methanol transport via diffusion (extracellular to periplasm) | Methanol [extracellular space] <-> Methanol [periplasm] | several | - | WP_015787746.1 | -
Magnesium (Mg+2) transport via diffusion (extracellular to periplasm) | Magnesium [extracellular space] <-> Magnesium [periplasm] | several | - | WP_015787746.1 | -
Manganese (Mn+2) transport via diffusion (extracellular to periplasm) | Mn2+ [extracellular space] <-> Mn2+ [periplasm] | several | - | WP_015787746.1 | -
Molybdate transport via diffusion (extracellular to periplasm) | Molybdate [extracellular space] <-> Molybdate [periplasm] | several | - | WP_015787746.1 | -
Methanesulfonate transport via diffusion (extracellular to periplasm) | Methanesulfonate [extracellular space] <-> Methanesulfonate [periplasm] | several | - | WP_015787746.1 | -
Sodium transport via diffusion (extracellular to periplasm) | Sodium [extracellular space] <-> Sodium [periplasm] | several | - | WP_015787746.1 | -
Ammonia transport via diffusion (extracellular to periplasm) | Ammonium [extracellular space] <-> Ammonium [periplasm] | several | - | WP_015787746.1 (can also be spontaneous) | -
Nickel transport via diffusion (extracellular to periplasm) | Nickel [extracellular space] <-> Nickel [periplasm] | several | - | WP_015787746.1 | -
Nitrite transport via diffusion (extracellular to periplasm) | Nitrite [extracellular space] <-> Nitrite [periplasm] | several | - | WP_015787746.1 | -
Nitrate transport via diffusion (extracellular to periplasm) | Nitrate [extracellular space] <-> Nitrate [periplasm] | several | - | WP_015787746.1 | -
Octanoate transport via diffusion (extracellular to periplasm) | Octanoate (n-C8:0) [extracellular space] <-> Octanoate (n-C8:0) [periplasm] | several | - | - | -
Phosphate transport via diffusion (extracellular to periplasm) | Phosphate [extracellular space] <-> Phosphate [periplasm] | several | - | WP_015787746.1 | -
Propionate transport via diffusion | Propionate (n-C3:0) [extracellular space] <-> Propionate (n-C3:0) [periplasm] | several | - | WP_015787746.1 | -
L-Prolinylglycine transport via diffusion (extracellular to periplasm) | L-Prolinylglycine [extracellular space] <-> L-Prolinylglycine [periplasm] | several | - | - | -
Pyruvate transport via diffusion (extracellular to periplasm) | Pyruvate [extracellular space] <-> Pyruvate [periplasm] | several | - | WP_015787746.1 | -
Ribose transport via diffusion (extracellular to periplasm) | D-Ribose [extracellular space] <-> D-Ribose [periplasm] | several | - | - | -
Shikimate transport via diffusion (extracellular to periplasm) | Shikimate [extracellular space] <-> Shikimate [periplasm] | several | - | - | -
Sulfate transport via diffusion (extracellular to periplasm) | Sulfate [extracellular space] <-> Sulfate [periplasm] | several | - | WP_015787746.1 | -
D-tartrate transport via diffusion (extracellular to periplasm) | D-tartrate [extracellular space] <-> D-tartrate [periplasm] | several | - | - | -
Taurine transport via diffusion (extracellular to periplasm) | Taurine [extracellular space] <-> Taurine [periplasm] | several | - | WP_015787746.1 | -
Uracil transport via diffusion (extracellular to periplasm) | Uracil [extracellular space] <-> Uracil [periplasm] | several | - | - | -
L-valine transport via diffusion (extracellular to periplasm) | L-Valine [extracellular space] <-> L-Valine [periplasm] | several | - | WP_015787746.1 | -
Zinc (Zn+2) transport via diffusion (extracellular to periplasm) | Zinc [extracellular space] <-> Zinc [periplasm] | several | - | WP_015787746.1 | -

Genes: WP_041322444.1, WP_015787746.1

Subsystem: Transport, Outer Membrane Porin